# Sphingolipid metabolism - Myxococcus landrumensis
KEGG pathway mlan00600
Organism: Myxococcus landrumensis (Prokaryotes > Bacteria > Myxococcota > Myxococcus)
Projected from a reference pathway through KEGG orthologs, so not all of it need apply to this organism.
Only part of this genome's gene assignments is listed here.
Class: Metabolism > Lipid metabolism

## Reactions
N-Acylsphingosine => Sphingosine. N-Acylsphingosine + H2O <=> Fatty acid + Sphingosine (R01494, EC 3.5.1.23). Catalysed by neutral ceramidase: JY572_23530.
N-Acylsphingosine => Glucosylceramide. UDP-glucose + N-Acylsphingosine <=> UDP + Glucosylceramide (R01497, EC 2.4.1.80). Catalysed by ceramide glucosyltransferase: JY572_00355, JY572_22015.
Dihydroceramide => Sphinganine. Dihydroceramide + H2O <=> Fatty acid + Sphinganine (R06518, EC 3.5.1.23). Catalysed by neutral ceramidase: JY572_23530.
Phytoceramide => Phytosphingosine. Phytoceramide + H2O <=> Fatty acid + Phytosphingosine (R06528, EC 3.5.1.23). Catalysed by neutral ceramidase: JY572_23530.
